# RNA biosynthesis > transcriptional regulation > transcription factor (OFP)

Organism: Oryza alta
Source: MapMan bin assignment (PLAZA 5.0)

Genes assigned to this bin (61):
- GWHGAZTO000264
- GWHGAZTO000986
- GWHGAZTO003613
- GWHGAZTO003937
- GWHGAZTO004889
- GWHGAZTO005061
- GWHGAZTO005725
- GWHGAZTO006112
- GWHGAZTO006114
- GWHGAZTO008667
- GWHGAZTO009532
- GWHGAZTO010523
- GWHGAZTO010524
- GWHGAZTO013781
- GWHGAZTO013782
- GWHGAZTO020095
- GWHGAZTO021901
- GWHGAZTO022213
- GWHGAZTO022613
- GWHGAZTO023845
- GWHGAZTO029477
- GWHGAZTO029802
- GWHGAZTO031033
- GWHGAZTO032203
- GWHGAZTO033325
- GWHGAZTO034101
- GWHGAZTO035068
- GWHGAZTO035069
- GWHGAZTO035372
- GWHGAZTO035728
- GWHGAZTO036398
- GWHGAZTO040514
- GWHGAZTO046160
- GWHGAZTO046312
- GWHGAZTO053995
- GWHGAZTO055982
- GWHGAZTO056282
- GWHGAZTO057225
- GWHGAZTO058053
- GWHGAZTO058425
- GWHGAZTO060999
- GWHGAZTO061830
- GWHGAZTO062712
- GWHGAZTO062713
- GWHGAZTO065695
- GWHGAZTO065696
- GWHGAZTO071751
- GWHGAZTO074097
- GWHGAZTO079176
- GWHGAZTO079490
- GWHGAZTO080707
- GWHGAZTO081224
- GWHGAZTO082388
- GWHGAZTO083096
- GWHGAZTO083981
- GWHGAZTO083985
- GWHGAZTO084292
- GWHGAZTO084655
- GWHGAZTO085295
- GWHGAZTO091326
- GWHGAZTO093064

Identifier: 15.5.35
Parent bin: RNA biosynthesis > transcriptional regulation
